A KEGG organism pathway
Organism: Bosea sp. PAMC 26642 (Prokaryotes > Bacteria > Alphaproteobacteria > Allobosea)
The steps and any description are KEGG's general ones. This genome's genes are matched to them by orthology.

Reactions
Geranylgeranyl diphosphate => Prephytoene diphosphate. 2 Geranylgeranyl diphosphate <=> Diphosphate + Prephytoene diphosphate (R02065, EC 2.5.1.32). Catalysed by 15-cis-phytoene synthase: AXW83_07815.
Prephytoene diphosphate => 15-cis-Phytoene. Prephytoene diphosphate <=> Diphosphate + 15-cis-Phytoene (R04218, EC 2.5.1.32). Catalysed by 15-cis-phytoene synthase: AXW83_07815.
Prephytoene diphosphate => 15-cis-Phytoene. Prephytoene diphosphate <=> all-trans-Phytoene + Diphosphate (R07270, EC 2.5.1.32). Catalysed by 15-cis-phytoene synthase: AXW83_07815.

This pathway is Carotenoid biosynthesis - Bosea sp. PAMC 26642.
KEGG pathway bop00906
Class: Metabolism > Metabolism of terpenoids and polyketides
